TCA cycle, glyoxylate bypass in Ktedonobacterales bacterium

Genome GCA_030167145.1 (Chloroflexota); 2 of 2 orthologous groups present.

- AceA, Isocitrate lyase (COG2224; EC 4.1.3.1): OJF49_000941 (WIG58196.1, 432 aa)
  D-threo-isocitrate = glyoxylate + succinate
- AceB, Malate synthase (COG2225; EC 2.3.3.9): OJF49_000942 (WIG58197.1, 531 aa)
  glyoxylate + acetyl-CoA + H2O = (S)-malate + CoA + H(+)
